Type V secretion system in Capsulimonas corticalis AX-7

Genome GCF_003574315.2 (Other_Bacteria); 1 of 4 orthologous groups present.

- TamB, Autotransporter translocation and assembly protein TamB (COG2911): D5261_RS25840 (WP_165863888.1, 1696 aa)
Not found in this genome: FhaC (COG2831), Hia (COG5295), EstA (COG5571)
